Gut microbiome atlas model msp_0670: Fructose and mannose metabolism
Organism: unclassified Oscillibacter (metagenomic species pangenome msp_0670)
5 reactions.
The model file names no subsystems; reactions are grouped by the subsystem or pathway that their identifiers have in BiGG, VMH, KEGG or MetaCyc, so a group may be only a fragment of its pathway.

- 2-Dehydro-3-deoxy-L-rhamnonate ⇌ Pyruvate + L-Lactaldehyde in the cytosol. rxn01619 (EC 4.1.2.-), no gene assigned.
- D-fructose-1-phosphate → Glycerone-phosphate + D-Glyceraldehyde in the cytosol. D-Fructose 1-phosphate D-glyceraldehyde-3-phosphate-lyase (EC 4.1.2.13), no gene assigned.
- ATP + D-Glyceraldehyde → ADP + Glyceraldehyde3-phosphate in the cytosol. ATP:D-glyceraldehyde 3-phosphotransferase (EC 2.7.1.28), no gene assigned.
- FAD + Sorbitol ⇌ L-Sorbose + FADH2 in the cytosol. D-Sorbitol:(acceptor) 1-oxidoreductase (EC 1.1.99.21), no gene assigned.
- NAD + Sorbitol 6-phosphate ⇌ NADH + H+ + D-fructose-6-phosphate in the cytosol. D-sorbitol-6-phosphate:NAD 2-oxidoreductase (EC 1.1.1.140), no gene assigned.